Pathway: Cationic antimicrobial peptide (CAMP) resistance - Amycolatopsis acidiphila
KEGG pathway aacd01503
Organism: Amycolatopsis acidiphila (Prokaryotes > Bacteria > Actinomycetota > Amycolatopsis)
Projected from a reference pathway through KEGG orthologs, so not all of it need apply to this organism.
Class: Human Diseases > Drug resistance: antimicrobial

## Genes
  LWP59_36870: N-acetylmuramoyl-L-alanine amidase [K01448; EC 3.5.1.28]
  LWP59_40215: N-acetylmuramoyl-L-alanine amidase [K01448; EC 3.5.1.28]
  LWP59_04600: trypsin-like peptidase domain-containing protein [K04771; EC 3.4.21.107]
  LWP59_00095: peptidylprolyl isomerase [K03767; EC 5.2.1.8]
